MapMan bin: Cell cycle organisation > organelle division > plastid division > FtsZ ring placement > assembly factor (MinE)
Species: Oryza sativa ssp. indica
Database: MapMan bin assignment (PLAZA 5.0)
Identifier: 13.6.1.2.3
Parent bin: Cell cycle organisation > organelle division > plastid division > FtsZ ring placement

Genes assigned to this bin (1):
- OsR498G1221663000.01
